Pathway: Nucleotide excision repair - Nitrosarchaeum sp. AC2
KEGG pathway nic03420
Organism: Nitrosarchaeum sp. AC2 (Prokaryotes > Archaea > Nitrososphaerota > Nitrosarchaeum)
Genes are placed on KEGG's reference pathway by orthology. The organism may not use every step.
Class: Genetic Information Processing > Replication and repair

Nucleotide excision repair (NER) is a mechanism to recognize and repair bulky DNA damage caused by compounds, environmental carcinogens, and exposure to UV-light. In humans hereditary defects in the NER pathway are linked to at least three diseases: xeroderma pigmentosum (XP), Cockayne syndrome (CS), and trichothiodystrophy (TTD). The repair of damaged DNA involves at least 30 polypeptides within two different sub-pathways of NER known as transcription-coupled repair (TCR-NER) and global genome repair (GGR-NER). TCR refers to the expedited repair of lesions located in the actively transcribed strand of genes by RNA polymerase II (RNAP II). In GGR-NER the first step of damage recognition involves XPC-hHR23B complex together with XPE complex (in prokaryotes, uvrAB complex). The following steps of GGR-NER and TCR-NER are similar.

Genes:
- DSQ20_06845: excinuclease ABC subunit UvrA [K03701]
- DSQ20_06850: excinuclease ABC subunit B [K03702]
- DSQ20_06840: excinuclease ABC subunit C [K03703]
- DSQ20_03985: DNA-directed RNA polymerase subunit K [K03014]
- DSQ20_02460: heavy metal resistance protein CzcA [K10848; EC 3.1.-.-]
- pcn (DSQ20_09960): proliferating cell nuclear antigen (pcna) [K04802]
- DSQ20_06540: ATP-dependent DNA ligase [K10747; EC 6.5.1.1, 6.5.1.6, 6.5.1.7]
